Redox homeostasis > enzymatic reactive oxygen scavenging > superoxide dismutase activities > copper/zinc superoxide dismutase (CSD)
Utricularia gibba, MapMan bin assignment (PLAZA 5.0)

Identifier: 10.2.1.3
Parent bin: Redox homeostasis > enzymatic reactive oxygen scavenging > superoxide dismutase activities

Genes assigned to this bin (2):
- unitig_32.g10787
- unitig_748.g8366
